Ethanolamine degradation in Siphonobacter curvatus

Class: Amine and polyamine degradation. Proteins placed by automatic annotation (unreviewed entries).

Member: ethanolamine ammonia-lyase (EC 4.3.1.7). Genes: eutC (C5O19_22695, A0A2S7IGK4), eutB (C5O19_22700, A0A2S7IGN0)
  ethanolamine = acetaldehyde + NH4(+) [RHEA:15313]
